D-erythroascorbate biosynthesis in Capronia epimyces CBS 606.96

Class: Cofactor biosynthesis. Proteins placed by automatic annotation (unreviewed entries).

Sub-pathway: dehydro-D-arabinono-1,4-lactone from D-arabinose
Step 2 of 2: D-arabinono-1,4-lactone oxidase (EC 1.1.3.37). Genes: A1O3_00863 (W9YIF0)
  D-arabinono-1,4-lactone + O2 = dehydro-D-arabinono-1,4-lactone + H2O2 + H(+) [RHEA:23756]
